Organism: Linum usitatissimum
Source: FlaxCyc enzyme list, placed on PMN pathways by enzyme name (computationally predicted pathway/genome database)

Reaction steps:
1. 4-coumarate + coenzyme A + ATP => (E)-4-coumaroyl-CoA + AMP + diphosphate (EC 6.2.1.12)
   enzyme: 4-coumarate--CoA ligase, encoded by LUS10005390.G, LUS10031367.G, LUS10020787.G, LUS10024123.G, LUS10007369.G, LUS10008677.G, LUS10036994.G, LUS10010956.G, LUS10026143.G
2. L-quinate + (E)-4-coumaroyl-CoA => trans-5-O-(4-coumaroyl)-D-quinate + coenzyme A (EC 2.3.1.133)
   no enzyme is linked to this step in the database
3. H+ + trans-5-O-(4-coumaroyl)-D-quinate + dioxygen + NADPH => chlorogenate + H2O + NADP+ (EC 1.14.13.36)
   enzyme: trans-5-O-(4-coumaroyl)-D-quinate,NADPH:oxygen oxidoreductase (3-hydroxylating), encoded by LUS10036627.G, LUS10005780.G, LUS10020849.G, LUS10033522.G, LUS10035844.G
4. chlorogenate + coenzyme A <=> (E)-caffeoyl-CoA + L-quinate (EC 2.3.1)
   no enzyme is linked to this step in the database
5. shikimate + (E)-4-coumaroyl-CoA => 4-coumaroylshikimate + coenzyme A (EC 2.3.1.133)
   enzyme: shikimate O-hydroxycinnamoyltransferase, encoded by LUS10040351.G, LUS10037266.G, LUS10039255.G, LUS10039256.G, LUS10027778.G, LUS10027500.G, LUS10028267.G, LUS10041591.G, LUS10002321.G, LUS10031725.G, LUS10035519.G, LUS10018983.G, LUS10031148.G, LUS10031149.G, LUS10026097.G, LUS10026123.G
   follows step 1
6. 4-coumaroylshikimate + NADPH + dioxygen + H+ => 5-O-caffeoylshikimate + NADP+ + H2O (EC 1.14.13.36)
   enzyme: p-coumaroyl ester 3'-hydroxylase, encoded by LUS10036627.G, LUS10005780.G, LUS10020849.G, LUS10033522.G, LUS10035844.G
7. 5-O-caffeoylshikimate + coenzyme A => (E)-caffeoyl-CoA + shikimate (EC 2.3.1)
   enzyme: caffeoyl-CoA:shikimate O-(hydroxycinnamoyl)transferase, encoded by LUS10040222.G, LUS10024809.G
8. S-adenosyl-L-methionine + (E)-caffeoyl-CoA => H+ + feruloyl-CoA + S-adenosyl-L-homocysteine (EC 2.1.1.104)
   enzyme: caffeoyl-CoA O-methyltransferase, encoded by LUS10036339.G, LUS10014074.G, LUS10027888.G, LUS10012913.G, LUS10002837.G, LUS10021804.G, LUS10010276.G, LUS10034584.G, LUS10019841.G, LUS10009484.G
   follows step 4
9. H+ + feruloyl-CoA + NADPH => coniferaldehyde + NADP+ + coenzyme A (EC 1.2.1.44)
   enzyme: Cinnamoyl-CoA reductase, encoded by LUS10022239.G, LUS10008774.G, LUS10024068.G, LUS10024138.G, LUS10026385.G, LUS10012930.G, LUS10030973.G, LUS10041651.G, LUS10035369.G
   enzyme: cinnamoyl-CoA reductase, encoded by LUS10006885.G, LUS10009549.G, LUS10003780.G
10. H+ + coniferaldehyde + NADPH + dioxygen => 5-hydroxy-coniferaldehyde + NADP+ + H2O (EC 1.14.13)
   enzyme: coniferyl aldehyde 5-hydroxylase, encoded by LUS10000326.G, LUS10034300.G, LUS10022303.G, LUS10012582.G, LUS10012583.G, LUS10028361.G, LUS10041511.G, LUS10041811.G, LUS10014273.G, LUS10025975.G
11. S-adenosyl-L-methionine + 5-hydroxy-coniferaldehyde => H+ + S-adenosyl-L-homocysteine + sinapaldehyde (EC 2.1.1.68)
   no enzyme is linked to this step in the database
12. sinapaldehyde + NADPH + H+ => sinapyl alcohol + NADP+ (EC 1.1.1.195)
   enzyme: Cinnamyl-alcohol dehydrogenase, encoded by LUS10010149.G, LUS10019732.G, LUS10025706.G, LUS10009639.G, LUS10036147.G, LUS10035956.G, LUS10006507.G, LUS10026290.G, LUS10014104.G, LUS10027864.G, LUS10005611.G, LUS10025235.G, LUS10017285.G, LUS10038445.G, LUS10038536.G, LUS10002812.G, LUS10018119.G, LUS10041290.G, LUS10002300.G, LUS10016389.G, LUS10023268.G, LUS10000143.G, LUS10008669.G, LUS10016388.G, LUS10023361.G, LUS10023373.G, LUS10003787.G, LUS10003854.G, LUS10008408.G, LUS10029484.G, LUS10019811.G, LUS10014363.G, LUS10039595.G, LUS10026070.G, LUS10026072.G, LUS10026152.G, LUS10002089.G
13. coniferaldehyde + NADPH + H+ => coniferyl alcohol + NADP+ (EC 1.1.1.195, 1.1.1.194)
   enzyme: Cinnamyl-alcohol dehydrogenase, encoded by LUS10010149.G, LUS10019732.G, LUS10025706.G, LUS10009639.G, LUS10036147.G, LUS10035956.G, LUS10006507.G, LUS10026290.G, LUS10014104.G, LUS10027864.G, LUS10005611.G, LUS10025235.G, LUS10017285.G, LUS10038445.G, LUS10038536.G, LUS10002812.G, LUS10018119.G, LUS10041290.G, LUS10002300.G, LUS10016389.G, LUS10023268.G, LUS10000143.G, LUS10008669.G, LUS10016388.G, LUS10023361.G, LUS10023373.G, LUS10003787.G, LUS10003854.G, LUS10008408.G, LUS10029484.G, LUS10019811.G, LUS10014363.G, LUS10039595.G, LUS10026070.G, LUS10026072.G, LUS10026152.G, LUS10002089.G
   follows step 9
14. (E)-4-coumaroyl-CoA + NADPH + H+ => 4-coumaraldehyde + NADP+ + coenzyme A (EC 1.2.1.44)
   enzyme: coumaroyl coenzyme A reductase, encoded by LUS10020372.G
   follows step 1
15. 4-coumaraldehyde + NADPH + H+ => 4-coumaryl alcohol + NADP+ (EC 1.1.1.195)
   enzyme: Cinnamyl-alcohol dehydrogenase, encoded by LUS10010149.G, LUS10019732.G, LUS10025706.G, LUS10009639.G, LUS10036147.G, LUS10035956.G, LUS10006507.G, LUS10026290.G, LUS10014104.G, LUS10027864.G, LUS10005611.G, LUS10025235.G, LUS10017285.G, LUS10038445.G, LUS10038536.G, LUS10002812.G, LUS10018119.G, LUS10041290.G, LUS10002300.G, LUS10016389.G, LUS10023268.G, LUS10000143.G, LUS10008669.G, LUS10016388.G, LUS10023361.G, LUS10023373.G, LUS10003787.G, LUS10003854.G, LUS10008408.G, LUS10029484.G, LUS10019811.G, LUS10014363.G, LUS10039595.G, LUS10026070.G, LUS10026072.G, LUS10026152.G, LUS10002089.G

Genes (102): LUS10005390.G, LUS10031367.G, LUS10020787.G, LUS10024123.G, LUS10007369.G, LUS10008677.G, LUS10036994.G, LUS10010956.G, LUS10026143.G, LUS10036627.G, LUS10005780.G, LUS10020849.G, LUS10033522.G, LUS10035844.G, LUS10040351.G, LUS10037266.G, LUS10039255.G, LUS10039256.G, LUS10027778.G, LUS10027500.G, LUS10028267.G, LUS10041591.G, LUS10002321.G, LUS10031725.G, LUS10035519.G, LUS10018983.G, LUS10031148.G, LUS10031149.G, LUS10026097.G, LUS10026123.G, LUS10040222.G, LUS10024809.G, LUS10036339.G, LUS10014074.G, LUS10027888.G, LUS10012913.G, LUS10002837.G, LUS10021804.G, LUS10010276.G, LUS10034584.G, LUS10019841.G, LUS10009484.G, LUS10022239.G, LUS10008774.G, LUS10006885.G, LUS10024068.G, LUS10024138.G, LUS10026385.G, LUS10012930.G, LUS10030973.G, LUS10009549.G, LUS10041651.G, LUS10003780.G, LUS10035369.G, LUS10000326.G, LUS10034300.G, LUS10022303.G, LUS10012582.G, LUS10012583.G, LUS10028361.G, LUS10041511.G, LUS10041811.G, LUS10014273.G, LUS10025975.G, LUS10010149.G, LUS10019732.G, LUS10025706.G, LUS10009639.G, LUS10036147.G, LUS10035956.G, LUS10006507.G, LUS10026290.G, LUS10014104.G, LUS10027864.G, LUS10005611.G, LUS10025235.G, LUS10017285.G, LUS10038445.G, LUS10038536.G, LUS10002812.G, LUS10018119.G, LUS10041290.G, LUS10002300.G, LUS10016389.G, LUS10023268.G, LUS10000143.G, LUS10008669.G, LUS10016388.G, LUS10023361.G, LUS10023373.G, LUS10003787.G, LUS10003854.G, LUS10008408.G, LUS10029484.G, LUS10019811.G, LUS10014363.G, LUS10039595.G, LUS10026070.G, LUS10026072.G, LUS10026152.G, LUS10002089.G, LUS10020372.G

The pathway described above is: phenylpropanoid biosynthesis

Identifier: PWY-361
Synonyms: monolignol biosynthesis; monolignols biosynthesis; lignin biosynthesis
Pathway class: Lignin Biosynthesis; Secondary Cell Wall
Linked pathways: NADPH -> (S)-malate + NADP+ => pyruvate + CO2 + NADPH; sinapaldehyde -> ferulate and sinapate biosynthesis; coniferaldehyde -> monolignol glucosides biosynthesis -> ferulate and sinapate biosynthesis; 4-coumarate -> phenylpropanoid biosynthesis, initial reactions
Evidence in the reference record: experimental
References: PMID 14503002, 11960740

Summary (from the reference record of this pathway):
Lignin is a three dimensional polymer of phenylpropanoid alcohols (monolignols). Lignin is always associated with cell wall cellulose and hemicellulose, and provides mechanical rigidity to plant-supporting and plant-conducting tissues. There are three monolignols, p-coumaryl alcohol, coniferyl alcohol, and sinapyl alcohol. The relative amounts of these monolignols found in lignin show plant specificity. Gymnosperm lignins contain mainly coniferyl alcohol, angiosperm lignins contain both coniferyl alcohol and sinapyl alcohol, whereas all three types of monolignols are found within lignins of grasses. The transport of monolignols to the cell wall and their lignification to lignin is poorly understood. These events possibly involve glucosylation. Lignification is possibly catalyzed by peroxidase. In the past decade, the lignin biosynthesis pathway has been redrawn several times based on new genetic and biochemical evidences. The pathway depicted here only illustrates the major routes to lignin monomers.
